Protein glycosylation in Natronomonas moolapensis 8.8.11

Class: Protein modification. Proteins placed by automatic annotation (unreviewed entries).

Other members. Genes: aglB (Nmlp_2363, M1XKU6)
